AGORA2 Collinsella aerofaciens ERR2230147: Reactions with no subsystem
Organism: Collinsella aerofaciens ERR2230147
5 reactions and 6 genes.

- ADP [cytosol] + 4 H+ [extracellular space] + phosphate [cytosol] => ATP [cytosol] + H2O [cytosol] + 3 H+ [cytosol]. ATP synthase (four protons for one ATP) (EC 3.6.3.14), encoded by ERR2230147.contigs.RAST.CDS.866 and ERR2230147.contigs.RAST.CDS.865 and unknown genes and ERR2230147.contigs.RAST.CDS.863 and unknown genes and ERR2230147.contigs.RAST.CDS.862 and ERR2230147.contigs.RAST.CDS.864.
- Reduced ferredoxin + NADP+ => Oxidized ferredoxin + H+ + NADPH in the cytosol. frdo (EC 1.18.1.2), no gene assigned.
- Reduced ferredoxin => Oxidized ferredoxin + Hydrogen in the cytosol. hydrogen:ferredoxin oxidoreductase (EC 1.12.7.2), no gene assigned.
- 2 H+ [cytosol] + Nitrate [cytosol] + Ubiquinol-8 [cytosol] => H2O [cytosol] + 2 H+ [extracellular space] + Nitrite [cytosol] + Ubiquinone-8 [cytosol]. Nitrate reductase (Ubiquinol-8) (EC 1.7.99.4), encoded by unknown gene and ERR2230147.contigs.RAST.CDS.541 and unknown genes.
- 0.0030965 10-Formyltetrahydrofolate + 0.0030965 2-Demethylmenaquinone 8 + 0.0030965 5-Methyltetrahydrofolate + 0.0030965 acyl carrier protein + 0.025011 Peptidoglycan polymer (n subunits) + 0.0030965 Adenosylcobalamin + 0.42793 L-alanine + 0.0030965 S-Adenosyl-L-methionine + 0.2467 L-arginine + 0.20083 L-asparagine + 0.20083 L-aspartate + 40.1102 ATP + 0.0030965 calcium(2+) + 0.0030965 Chloride + 0.010648 cardiolipin (tetraoctadecanoyl, n-C18:0) + 0.010648 cardiolipin (14-methyl-hexadecanoyl, anteiso-C17) + 0.010648 cardiolipin (15-methyl-hexadecanoyl, iso-C17) + 0.0030965 CoA + 0.0030965 Co2+ + 0.084104 CTP + 0.0030965 Cu2+ + 0.076147 L-cysteine + 0.012804 dATP + 0.019234 dCTP + 0.019234 dGTP + DNA replication + 0.012804 dTTP + 0.0030965 FAD + 0.0030965 Fe2+ + 0.0030965 Fe3+ + 0.21909 L-glutamine + 0.21909 L-glutamate + 0.50987 Glycine + 0.001806 glycerol teichoic acid (n=45), linked, unsubstituted + 0.001806 glycerol teichoic acid (n=45), linked, D-ala substituted + 0.001806 glycerol teichoic acid (n=45), linked, glucose substituted + 0.0030965 Reduced glutathione + 0.13541 GTP + 35.5403 H2O + 0.079264 L-histidine + 0.2418 L-isoleucine + 0.0030965 potassium + 0.37539 L-leucine + 0.28544 L-lysine + 0.1278 L-methionine + 0.0030965 magnesium + 0.0030965 Mn2+ + 0.0030965 Menaquinone 8 + 0.0030965 NAD+ + 0.0030965 NADP+ + 0.010648 phosphatidylethanolamine (dioctadecanoyl, n-C18:0) + 0.010648 Phosphatidylethanolamine (14-methyl-hexadecanoyl, anteiso-C17) + 0.010648 Phosphatidylethanolamine (15-methyl-hexadecanoyl, iso-C17) + 0.010648 Phosphatidylglycerol (dioctadecanoyl, n-C18:0) + 0.010648 Phosphatidylglycerol (14-methyl-hexadecanoyl, anteiso-C17) + 0.010648 Phosphatidylglycerol (15-methyl-hexadecanoyl, iso-C17) + 0.15452 L-phenylalanine + 0.0030965 Protoheme + 0.18435 L-proline + Protein biosynthesis + 0.0030965 Putrescine + 0.0030965 Pyridoxal 5-phosphate + 0.0030965 Ubiquinone-8 + 0.0030965 Riboflavin + RNA transcription + 0.17946 L-serine + 0.0030965 Siroheme + 0.0030965 sulfate + 0.0030965 Spermidine + 0.001885 minor teichoic acid (acetylgalactosamine glucose phosphate, n=30) + 0.0030965 5,6,7,8-Tetrahydrofolate + 0.0030965 Thiamine diphosphate + 0.21107 L-threonine + 0.047202 L-tryptophan + 0.12068 L-tyrosine + 0.025011 Undecaprenyl diphosphate + 0.090832 UTP + 0.35223 L-valine + 0.0030965 Zinc => 0.025011 Peptidoglycan polymer (n-1 subunits) + 40 ADP + 0.0030965 apoprotein + Produced biomass + 0.0030965 Cobinamide + 0.0030965 5,6-Dimethylbenzimidazole + 40 H+ + 39.9969 phosphate + 0.48459 Diphosphate in the cytosol. bio1, no gene assigned.